# Pentose and glucuronate interconversions - Desulfosarcina variabilis
KEGG pathway dvr00040
Organism: Desulfosarcina variabilis (Prokaryotes > Bacteria > Thermodesulfobacteriota > Desulfosarcina)
Projected from a reference pathway through KEGG orthologs, so not all of it need apply to this organism.
Only part of this genome's gene assignments is listed here.
Class: Metabolism > Carbohydrate metabolism

Reactions:
- D-Ribulose 5-phosphate <=> D-Xylulose 5-phosphate (R01529, EC 5.1.3.1). Catalysed by ribulose-phosphate 3-epimerase: Dvar_41610.
